Organism: Caballeronia calidae. Proteins placed by automatic annotation (unreviewed entries).

Sub-pathway: D-ribose 5-phosphate from beta-D-ribopyranose
Step 2 of 2: ribokinase (EC 2.7.1.15). Genes: rbsK (AWB78_01167, A0A158A4D8), rbsK (AWB78_01923, A0A158ASP9)
  D-ribose + ATP = D-ribose 5-phosphate + ADP + H(+) [RHEA:13697]

Pathway: D-ribose degradation (carbohydrate metabolism) in Caballeronia calidae.
